Organism: Marinobacter adhaerens. Proteins placed by automatic annotation (unreviewed entries).

Sub-pathway: sulfite from sulfate
Step 1 of 3: sulfate adenylyltransferase (EC 2.7.7.4). Genes: cysD (HLV39_07330, A0A851HPB0), cysN (HLV39_07325, A0A851HQL3)
  sulfate + ATP + H(+) = adenosine 5'-phosphosulfate + diphosphate [RHEA:18133]

Sub-pathway: hydrogen sulfide from sulfite (NADPH route)
Step 1 of 1: assimilatory sulfite reductase (NADPH) (EC 1.8.1.2). Genes: cysI (HLV39_09495, A0A851HQK8), HLV39_09500 (A0A851HXQ5)
  hydrogen sulfide + 3 NADP(+) + 3 H2O = sulfite + 3 NADPH + 4 H(+) [RHEA:13801]

Pathway: hydrogen sulfide biosynthesis (sulfur metabolism) in Marinobacter adhaerens.
